# Cyanoamino acid metabolism - Streptomyces niveus
KEGG pathway snw00460
Organism: Streptomyces niveus (Prokaryotes > Bacteria > Actinomycetota > Streptomyces)
Derived from the reference map by orthology, which does not show that the pathway is active here.
Class: Metabolism > Metabolism of other amino acids

Reactions:
- 3-Cyano-L-alanine => gamma-Glutamyl-beta-cyanoalanine. 3-Cyano-L-alanine + L-Glutamate <=> gamma-Glutamyl-beta-cyanoalanine + H2O (R03970, EC 2.3.2.2). Catalysed by gamma-glutamyltranspeptidase / glutathione hydrolase: BBN63_05460, BBN63_05525.
- 3-Aminopropiononitrile => gamma-Glutamyl-beta-aminopropiononitrile. 3-Aminopropiononitrile + L-Glutamate <=> gamma-Glutamyl-beta-aminopropiononitrile + H2O (R03971, EC 2.3.2.2). Catalysed by gamma-glutamyltranspeptidase / glutathione hydrolase: BBN63_05460, BBN63_05525.
- Dhurrin => (S)-4-Hydroxymandelonitrile. Dhurrin + H2O <=> (S)-4-Hydroxymandelonitrile + beta-D-Glucose (R10035, EC 3.2.1.21). Catalysed by beta-glucosidase: BBN63_03700, BBN63_03785, BBN63_03850, BBN63_24390; beta-glucosidase: BBN63_03730, BBN63_04590, BBN63_09045, BBN63_22740, BBN63_33420.
- Glycine <=> L-Serine. 5,10-Methylenetetrahydrofolate + Glycine + H2O <=> Tetrahydrofolate + L-Serine (R00945, EC 2.1.2.1). Catalysed by glycine hydroxymethyltransferase: BBN63_09400.
- Prunasin => Mandelonitrile. Prunasin + H2O <=> Mandelonitrile + D-Glucose (R02558, EC 3.2.1.21). Catalysed by beta-glucosidase: BBN63_03700, BBN63_03785, BBN63_03850, BBN63_24390; beta-glucosidase: BBN63_03730, BBN63_04590, BBN63_09045, BBN63_22740, BBN63_33420.
- Amygdalin => Prunasin. Prunasin + D-Glucose <=> Amygdalin + H2O (R02985, EC 3.2.1.21). Catalysed by beta-glucosidase: BBN63_03700, BBN63_03785, BBN63_03850, BBN63_24390; beta-glucosidase: BBN63_03730, BBN63_04590, BBN63_09045, BBN63_22740, BBN63_33420.
- Lotaustralin => (2R)-2-Hydroxy-2-methylbutanenitrile. Lotaustralin + H2O <=> (2R)-2-Hydroxy-2-methylbutanenitrile + beta-D-Glucose (R10039, EC 3.2.1.21). Catalysed by beta-glucosidase: BBN63_03700, BBN63_03785, BBN63_03850, BBN63_24390; beta-glucosidase: BBN63_03730, BBN63_04590, BBN63_09045, BBN63_22740, BBN63_33420.
- Linamarin => Acetone cyanohydrin. Linamarin + H2O <=> Acetone cyanohydrin + beta-D-Glucose (R10040, EC 3.2.1.21). Catalysed by beta-glucosidase: BBN63_03700, BBN63_03785, BBN63_03850, BBN63_24390; beta-glucosidase: BBN63_03730, BBN63_04590, BBN63_09045, BBN63_22740, BBN63_33420.
